Organism: Thauera chlorobenzoica. Proteins placed by automatic annotation (unreviewed entries).

Member: purine-nucleoside phosphorylase (EC 2.4.2.1). Genes: Tchl_2776 (A0A1H5X5G6)
  a purine D-ribonucleoside + phosphate = a purine nucleobase + alpha-D-ribose 1-phosphate [RHEA:19805]

Pathway: purine nucleoside salvage (purine metabolism) in Thauera chlorobenzoica.
